Organism: Parasphingorhabdus litoris DSM 22379, genome GCF_020906275.1 (Alphaproteobacteria); 7 of 8 orthologous groups of one pathway present.

- UbiE, Ubiquinone/menaquinone biosynthesis C-methylase UbiE/MenG (COG2226): BS29_RS00715 (WP_229955040.1, 327 aa), BS29_RS01680 (WP_229955392.1, 207 aa), BS29_RS02290 (WP_229955612.1, 395 aa), BS29_RS02320 (WP_229955618.1, 414 aa), BS29_RS03285 (WP_229956933.1, 341 aa), BS29_RS04265 (WP_229955982.1, 290 aa), BS29_RS06795 (WP_229956450.1, 236 aa), BS29_RS06985 (WP_229956483.1, 271 aa), BS29_RS12870 (WP_229954039.1, 250 aa), BS29_RS13455 (WP_229954152.1, 351 aa), BS29_RS13490 (WP_229954159.1, 174 aa), BS29_RS14280 (WP_229954309.1, 249 aa), BS29_RS16220 (WP_229956888.1, 245 aa), BS29_RS16325 (WP_229954689.1, 215 aa)
- CypX, Cytochrome P450 (COG2124; EC 1.14.14.46): BS29_RS04565 (WP_229956039.1, 464 aa), BS29_RS11585 (WP_229953810.1, 396 aa), BS29_RS15685 (WP_229954569.1, 437 aa), BS29_RS16355 (WP_229954694.1, 430 aa), BS29_RS17025 (WP_229954821.1, 415 aa)
  a C2-C8-saturated long-chain fatty acyl-[ACP] + 2 reduced [flavodoxin] + 3 O2 = 6-carboxyhexanoyl-[ACP] + a fatty aldehyde + 2 oxidized [flavodoxin] + 3 H2O + 3 H(+)
- BioF, 7-keto-8-aminopelargonate synthetase (COG0156; EC 2.3.1.47): BS29_RS00150 (WP_229956898.1, 380 aa), BS29_RS09085 (WP_229953348.1, 404 aa), BS29_RS11600 (WP_229953813.1, 399 aa)
  6-carboxyhexanoyl-[ACP] + L-alanine + H(+) = (8S)-8-amino-7-oxononanoate + holo-[ACP] + CO2
- BioA, Adenosylmethionine-8-amino-7-oxononanoate aminotransferase (COG0161; EC 2.6.1.62): BS29_RS00140 (WP_229954925.1, 419 aa)
  (8S)-8-amino-7-oxononanoate + S-adenosyl-L-methionine = S-adenosyl-4-methylsulfanyl-2-oxobutanoate + (7R,8S)-7,8-diammoniononanoate
- BioD, Dethiobiotin synthetase (COG0132; EC 6.3.3.3): BS29_RS00145 (WP_229954926.1, 208 aa)
  (7R,8S)-7,8-diammoniononanoate + CO2 + ATP = (4R,5S)-dethiobiotin + ADP + phosphate + 3 H(+)
- BioB, Biotin synthase (COG0502; EC 2.8.1.6): BS29_RS09170 (WP_229953364.1, 344 aa)
  (4R,5S)-dethiobiotin + (sulfur carrier)-SH + 2 reduced [2Fe-2S]-[ferredoxin] + 2 S-adenosyl-L-methionine = (sulfur carrier)-H + biotin + 2 5'-deoxyadenosine + 2 L-methionine + 2 oxidized [2Fe-2S]-[ferredoxin]
- BirA2, Biotin-protein ligase (COG0340; EC 6.3.4.15): BS29_RS10095 (WP_229953532.1, 221 aa)
  biotin + L-lysyl-[protein] + ATP = N(6)-biotinyl-L-lysyl-[protein] + AMP + diphosphate + H(+)
Not found in this genome: BioW (COG1424)

Pathway or system: Biotin biosynthesis.
